Myo-inositol biosynthesis in Letharia columbiana

Class: Polyol metabolism. Proteins placed by automatic annotation (unreviewed entries).

Sub-pathway: myo-inositol from D-glucose 6-phosphate
Step 1 of 2: inositol-3-phosphate synthase (EC 5.5.1.4). Genes: HO173_009030 (A0A8H6FQG4)
  D-glucose 6-phosphate = 1D-myo-inositol 3-phosphate [RHEA:10716]
Step 2 of 2: inositol-phosphate phosphatase (EC 3.1.3.25). Genes: HO173_006709 (A0A8H6FUL3)
  a myo-inositol phosphate + H2O = myo-inositol + phosphate [RHEA:24056]
